MapMan bin: Protein translocation > mitochondrion > inner mitochondrion membrane TIM22 insertion system > component Tim10
Species: Calamus simplicifolius
Database: MapMan bin assignment (PLAZA 5.0)
Identifier: 23.2.4.4
Parent bin: Protein translocation > mitochondrion > inner mitochondrion membrane TIM22 insertion system

Genes assigned to this bin (2):
- CALSI_Maker00009905
- CALSI_Maker00011255
